Organism: Mus musculus (translated from human by orthology)

Regulation collected from pathway and interaction resources:
1. Camk2a (Calcium/calmodulin-dependent protein kinase type II subunit alpha) acts on [this gene product] [HPRD, HPRD-phos, PhosphoPoint, PhosphoSite, SIGNOR, iPTMnet; PMID 11331285, 2394752]
2. Prkaca (cAMP-dependent protein kinase catalytic subunit alpha) acts on [this gene product] [HPRD, HPRD-phos, PhosphoPoint, PhosphoSite, iPTMnet; PMID 11331285, 2394752]
3. Grk2 (G protein-coupled receptor kinase 2) inhibits [this gene product] [HPRD, PhosphoPoint, SIGNOR; PMID 10884381]
4. Signalling regulators without a cited paper, each activates [this gene product]: Prkcz [PhosphoNetworks, Wang]
5. Phosphorylation at Ser54 by Camk2a [HPRD, KEA, SIGNOR; PMID 11331285]
6. Phosphorylation at Ser71 by Camk2a [SIGNOR; PMID 11331285]; Prkaca [PhosphoSite]
7. Binding partners, no direction known: Psmc5 [BioGRID, HINT, Lit-BM-17; PMID 10753654, 15604093]

Target: Pdc
Identifier: Q9QW08
Protein name: Phosducin